AGORA2 Porphyromonas gingivicanis JCM 15907: Cell wall biosynthesis
Organism: Porphyromonas gingivicanis JCM 15907
15 reactions and 6 genes.
Reactions are grouped by the subsystem they have in other AGORA2 strains.

1. glucosamine-1-phosphate N-acetyltransferase (G1PACT), EC 2.3.1.157
   Acetyl-CoA + D-Glucosamine 1-phosphate => N-Acetyl-D-glucosamine 1-phosphate + CoA + H+  (cytoplasm)

2. phosphoglucosamine mutase (PGAMT), EC 5.4.2.10
   D-Glucosamine 1-phosphate <=> D-Glucosamine 6-phosphate  (cytoplasm)

3. DTDP-4-Dehydrorhamnose 3, 5-Epimerase (TDPDRE), EC 5.1.3.13
   dTDP-4-dehydro-6-deoxy-alpha-D-glucose(2-) => dTDP-4-dehydro-6-deoxy-L-mannose(2-)  (cytoplasm)

4. UDP-N-acetylenolpyruvoylglucosamine reductase (UAPGR), EC 1.1.1.158
   H+ + NADPH + UDP-N-acetyl-3-O-(1-carboxyvinyl)-D-glucosamine => NADP+ + UDP-N-acetylmuramate  (cytoplasm)
   Genes: JCM15907_RS03900

5. UDP-N-acetylmuramoyl-L-alanine synthetase (UAMAS), EC 6.3.2.8
   L-alanine + ATP + UDP-N-acetylmuramate => ADP + H+ + phosphate + UDP-N-acetylmuramoyl-L-alanine  (cytoplasm)
   Genes: JCM15907_RS03625

6. UDP-N-acetylmuramoyl-L-alanyl-D-glutamate synthetase (UAMAGS), EC 6.3.2.9
   ATP + D-Glutamate + UDP-N-acetylmuramoyl-L-alanine => ADP + H+ + phosphate + UDP-N-acetylmuramoyl-L-alanyl-D-glutamate  (cytoplasm)

7. UDP-N-acetylmuramoyl-L-alanyl-D-glutamyl-meso-2,6-diaminopimelate synthetase (UAAGDS), EC 6.3.2.13
   meso-2,6-Diaminoheptanedioate + ATP + UDP-N-acetylmuramoyl-L-alanyl-D-glutamate => ADP + H+ + phosphate + UDP-N-acetylmuramoyl-L-alanyl-D-gamma-glutamyl-meso-2,6-diaminopimelate  (cytoplasm)

8. UDP-N-acetylmuramoyl-L-alanyl-D-glutamyl-meso-2,6-diaminopimeloyl-D-alanyl-D-alanine synthetase (UGMDDS), EC 6.3.2.15
   D-Alanyl-D-alanine + ATP + UDP-N-acetylmuramoyl-L-alanyl-D-gamma-glutamyl-meso-2,6-diaminopimelate => ADP + H+ + phosphate + UDP-N-acetylmuramoyl-L-alanyl-D-glutamyl-meso-2,6-diaminopimeloyl-D-alanyl-D-alanine  (cytoplasm)

9. phospho-N-acetylmuramoyl-pentapeptide-transferase (meso-2,6-diaminopimelate) (PAPPT3), EC 2.7.8.13
   Undecaprenyl phosphate + UDP-N-acetylmuramoyl-L-alanyl-D-glutamyl-meso-2,6-diaminopimeloyl-D-alanyl-D-alanine => Undecaprenyl-diphospho-N-acetylmuramoyl-L-alanyl-D-glutamyl-meso-2,6-diaminopimeloyl-D-alanyl-D-alanine + UMP  (cytoplasm)
   Genes: JCM15907_RS06285

10. UDP-N-acetylglucosamine-N-acetylmuramyl-(pentapeptide)pyrophosphoryl-undecaprenol N-acetylglucosamine transferase (UAGPT3), EC 2.4.1.227
   UDP-N-acetyl-alpha-D-glucosamine(2-) + Undecaprenyl-diphospho-N-acetylmuramoyl-L-alanyl-D-glutamyl-meso-2,6-diaminopimeloyl-D-alanyl-D-alanine => H+ + Undecaprenyl-diphospho-N-acetylmuramoyl-(N-acetylglucosamine)-L-ala-D-glu-meso-2,6-diaminopimeloyl-D-ala-D-ala + UDP  (cytoplasm)
   Genes: JCM15907_RS03630

11. Peptidoglycan subunit synthesis (PEPGLY)
   Peptidoglycan polymer (n-1 subunits) + H+ + Undecaprenyl-diphospho-N-acetylmuramoyl-(N-acetylglucosamine)-L-ala-D-glu-meso-2,6-diaminopimeloyl-D-ala-D-ala => Peptidoglycan polymer (n subunits) + CO2 + Undecaprenyl diphosphate  (cytoplasm)

12. undecaprenyl-diphosphatase (UDCPDP), EC 3.6.1.27
   H2O + Undecaprenyl diphosphate => H+ + phosphate + Undecaprenyl phosphate  (cytoplasm)
   Genes: JCM15907_RS01735

13. phospho-N-acetylmuramoyl-pentapeptide-transferase (gamma-glutamate) (PAPPT2), EC 2.7.8.13
   UDP-N-acetylmuramoyl-L-alanyl-gamma-D-glutamyl-L-lysyl-D-alanyl-D-alanine + Undecaprenyl phosphate => Undecaprenyl-diphospho-N-acetylmuramoyl-L-alanyl-gamma-D-glutamyl-L-lysyl-D-alanyl-D-alanine + UMP  (cytoplasm)
   Genes: JCM15907_RS06285

14. UDP-N-acetylglucosamine-N-acetylmuramyl-(pentapeptide)pyrophosphoryl-undecaprenol N-acetylglucosamine transferase (UAGPT2), EC 2.4.1.227
   Undecaprenyl-diphospho-N-acetylmuramoyl-L-alanyl-gamma-D-glutamyl-L-lysyl-D-alanyl-D-alanine + UDP-N-acetyl-alpha-D-glucosamine(2-) => H+ + Undecaprenyl-diphospho-N-acetylmuramoyl-(N-acetylglucosamine)-L-alanyl-gamma-D-glutamyl-L-lysyl-D-alanyl-D-alanine + UDP  (cytoplasm)
   Genes: JCM15907_RS03630

15. Undecaprenyl diphosphate synthase (UDCPDPS), EC 2.5.1.31
   Farnesyl diphosphate + 8 Isopentenyl diphosphate => 8 Diphosphate + Undecaprenyl diphosphate  (cytoplasm)
   Genes: JCM15907_RS04240